Protein glycosylation in Sanguibacter gelidistatuariae

Class: Protein modification. Proteins placed by automatic annotation (unreviewed entries).

Other members. Genes: SAMN05216410_2454 (A0A1G6Q7I9)
